L-methionine biosynthesis via de novo pathway in Sulfurimonas crateris

Class: Amino-acid biosynthesis. Proteins placed by automatic annotation (unreviewed entries).

Sub-pathway: L-homoserine from L-aspartate
Step 1 of 3: aspartate kinase (EC 2.7.2.4). Genes: FCU45_08465 (A0A4U2Z5C0)
  L-aspartate + ATP = 4-phospho-L-aspartate + ADP [RHEA:23776]
Step 2 of 3: aspartate-semialdehyde dehydrogenase (EC 1.2.1.11). Genes: asd (FCU45_07005, A0A4U2Z722)
  L-aspartate 4-semialdehyde + phosphate + NADP(+) = 4-phospho-L-aspartate + NADPH + H(+) [RHEA:24284]
Step 3 of 3: homoserine dehydrogenase (EC 1.1.1.3). Genes: FCU45_09905 (A0A4U2Z3F6)
  L-homoserine + NADP(+) = L-aspartate 4-semialdehyde + NADPH + H(+) [RHEA:15761]

Sub-pathway: L-methionine from L-homocysteine (MetH route)
Step 1 of 1: methionine synthase (EC 2.1.1.13). Genes: metH (FCU45_09150, A0A4U2Z6T1)
  (6S)-5-methyl-5,6,7,8-tetrahydrofolate + L-homocysteine = (6S)-5,6,7,8-tetrahydrofolate + L-methionine [RHEA:11172]

Sub-pathway: O-acetyl-L-homoserine from L-homoserine
Step 1 of 1: homoserine O-acetyltransferase (EC 2.3.1.31). Genes: metXA (FCU45_02935, A0A4U2Z9R5)
  L-homoserine + acetyl-CoA = O-acetyl-L-homoserine + CoA [RHEA:13701]
